Organism: Fusarium culmorum. Proteins placed by automatic annotation (unreviewed entries).

Sub-pathway: FMN from riboflavin (ATP route)
Step 1 of 1: riboflavin kinase (EC 2.7.1.26). Genes: FCULG_00002345 (A0A2T4GQ13)
  riboflavin + ATP = FMN + ADP + H(+) [RHEA:14357]

Not placed at a step:
Other members. Genes: FCULG_00008910 (A0A2T4H1S3)

Pathway: FMN biosynthesis (cofactor biosynthesis) in Fusarium culmorum.
